Cellular respiration > oxidative phosphorylation > NADH dehydrogenase complex > module Q (electron output) > component NQO9/TYKY
Vanilla planifolia, MapMan bin assignment (PLAZA 5.0)

Identifier: 2.4.1.2.4
Parent bin: Cellular respiration > oxidative phosphorylation > NADH dehydrogenase complex > module Q (electron output)

Genes assigned to this bin (2):
- HPP92_001858
- HPP92_001874
